Vasopressin-regulated water reabsorption - Apodemus sylvaticus (European woodmouse)
KEGG pathway asyl04962
Organism: Apodemus sylvaticus (European woodmouse) (Eukaryotes > Animals > Mammals > Rodents)
Genes are placed on KEGG's reference pathway by orthology. The organism may not use every step.
Class: Organismal Systems > Excretory system

In the kidney, the antidiuretic hormone vasopressin (AVP) is a critical regulator of water homeostasis by controlling the water movement from lumen to the interstitium for water reabsorption and adjusting the urinary water excretion. In normal physiology, AVP is secreted into the circulation by the posterior pituitary gland, in response to an increase in serum osmolality or a decrease in effective circulating volume. When reaching the kidney, AVP binds to V2 receptors on the basolateral surface of the collecting duct epithelium, triggering a G-protein-linked signaling cascade, which leads to water channel aquaporin-2 (AQP2) vesicle insertion into the apical plasma membrane. This results in higher water permeability in the collecting duct and, driven by an osmotic gradient, pro-urinary water then passes the membrane through AQP2 and leaves the cell on the basolateral side via AQP3 and AQP4 water channels, which are constitutively expressed on the basolateral side of these cells. When isotonicity is restored, reduced blood AVP levels results in AQP2 internalization, leaving the apical membrane watertight again.

Interactions and regulation (reference wiring, genes placed by orthology):
* Vamp2 binds Stx4.
* Avp activates Avpr2.
* Avpr2 activates 127684725 [GNAS]/127686338 [GNAS]/127686341 [GNAS].
* 127684725 [GNAS]/127686338 [GNAS]/127686341 [GNAS] activates Adcy6/Adcy3/Adcy9.
* Adcy6/Adcy3/Adcy9 activates 3',5'-Cyclic AMP.
* 3',5'-Cyclic AMP activates Prkaca/Prkacb.
* Prkaca/Prkacb activates Arhgdib/Arhgdia/Arhgdig and Creb1 group (Creb1, Creb3l3, Creb3l2, Creb3, Creb3l4, Creb3l1, Creb5).
* Prkaca/Prkacb activates Aqp2 by phosphorylation.
* Creb1 group induces expression of Aqp2.

Genes:
* Avpr2 (127674739): (RefSeq) vasopressin V2 receptor [K04228]
* Prkaca (127671704): (RefSeq) cAMP-dependent protein kinase catalytic subunit alpha [K04345; EC 2.7.11.11]
* Prkacb (127682569): (RefSeq) cAMP-dependent protein kinase catalytic subunit beta isoform X1 [K04345; EC 2.7.11.11]
* 127684725: neuroendocrine secretory protein 55 [K04632]
* 127686338: guanine nucleotide-binding protein G(s) subunit alpha isoforms XLas [K04632]
* 127686341: guanine nucleotide-binding protein G(s) subunit alpha isoform X1 [K04632]
* Dctn1 (127678833): (RefSeq) dynactin subunit 1 [K04648]
* Avp (127685926): arginine vasopressin [K05242]
* Creb1 (127693011): cyclic AMP-responsive element-binding protein 1 [K05870]
* Nsf (127693476): vesicle-fusing ATPase [K06027; EC 3.6.4.6]
* Rab5a (127692129): (RefSeq) ras-related protein Rab-5A [K07887]
* Rab5b (127670696): (RefSeq) ras-related protein Rab-5B [K07888]
* Rab5c (127694216): (RefSeq) ras-related protein Rab-5C [K07889]
* Rab11a (127688917): (RefSeq) ras-related protein Rab-11A [K07904]
* Rab11b (127670897): (RefSeq) ras-related protein Rab-11B [K07905]
* Adcy3 (127687495): adenylate cyclase 3 [K08043; EC 4.6.1.1]
* Adcy6 (127667497): adenylate cyclase 6 [K08046; EC 4.6.1.1]
* Adcy9 (127694074): adenylate cyclase 9 [K08049; EC 4.6.1.1]
* Creb5 (127678636): cyclic AMP-responsive element-binding protein 5 [K09047]
* Creb3l3 (127670911): cyclic AMP-responsive element-binding protein 3 [K09048]
* Creb3l2 (127678477): cyclic AMP-responsive element-binding protein 3 [K09048]
* Creb3 (127680718): cyclic AMP-responsive element-binding protein 3 [K09048]
* Creb3l4 (127682294): cyclic AMP-responsive element-binding protein 3 [K09048]
* Creb3l1 (127685629): cyclic AMP-responsive element-binding protein 3 [K09048]
* Aqp2 (127667244): (RefSeq) aquaporin-2 [K09865]
* Aqp4 (127663760): aquaporin-4 [K09866]
* Aqp3 (127680659): aquaporin-3 [K09876]
* Dync1h1 (127686939): (RefSeq) cytoplasmic dynein 1 heavy chain 1 [K10413]
* Dync2h1 (127689459): (RefSeq) cytoplasmic dynein 2 heavy chain 1 [K10414]
* Dync1i1 (127678345): (RefSeq) cytoplasmic dynein 1 intermediate chain 1 isoform X1 [K10415]
* Dync1i2 (127685449): (RefSeq) cytoplasmic dynein 1 intermediate chain 2 isoform X1 [K10415]
* Dync1li2 (127671556): (RefSeq) cytoplasmic dynein 1 light intermediate chain 2 isoform X1 [K10416]
* Dync1li1 (127688438): (RefSeq) cytoplasmic dynein 1 light intermediate chain 1 [K10416]
* Dync2li1 (127687669): (RefSeq) cytoplasmic dynein 2 light intermediate chain 1 [K10417]
* 127666779: dynein light chain LC8-type [K10418]
* Dynll1 (127673052): dynein light chain LC8-type [K10418]
* Dynll2 (127694782): dynein light chain LC8-type [K10418]
* Dctn2 (127670884): (RefSeq) dynactin subunit 2 [K10424]
* Dctn4 (127663959): (RefSeq) dynactin subunit 4 [K10426]
* Dctn5 (127697015): (RefSeq) dynactin subunit 5 [K10427]
* Dctn6 (127668676): (RefSeq) dynactin subunit 6 isoform X1 [K10428]
* Arhgdib (127679362): (RefSeq) rho GDP-dissociation inhibitor 2 [K12462]
* Arhgdia (127694095): (RefSeq) rho GDP-dissociation inhibitor 1 [K12462]
* Arhgdig (127695016): (RefSeq) rho GDP-dissociation inhibitor 3 isoform X1 [K12462]
* Stx4 (127695593): (RefSeq) syntaxin-4 [K13502]
* Vamp2 (127694690): vesicle-associated membrane protein 2 [K13504]
